Lipid IV(A) biosynthesis in Rippkaea orientalis PCC 8801

Class: Glycolipid biosynthesis. Proteins placed by automatic annotation (unreviewed entries).

Sub-pathway: lipid IV(A) from (3R)-3-hydroxytetradecanoyl-[acyl-carrier-protein] and UDP-N-acetyl-alpha-D-glucosamine
Step 2 of 6: UDP-3-O-acyl-N-acetylglucosamine deacetylase (EC 3.5.1.108). Genes: lpxC (PCC8801_0353, B7K3D1)
  a UDP-3-O-[(3R)-3-hydroxyacyl]-N-acetyl-alpha-D-glucosamine + H2O = a UDP-3-O-[(3R)-3-hydroxyacyl]-alpha-D-glucosamine + acetate [RHEA:67816]
